AMP biosynthesis via salvage pathway in Mycolicibacterium parafortuitum

Class: Purine metabolism. Proteins placed by automatic annotation (unreviewed entries).

Sub-pathway: AMP from ADP
Step 1 of 1: adenylate kinase (EC 2.7.4.3). Genes: adk (MPP7335_02125, A0A375YGY0)
  AMP + ATP = 2 ADP [RHEA:12973]

Sub-pathway: AMP from adenine
Step 1 of 1: adenine phosphoribosyltransferase (EC 2.4.2.7). Genes: apt (MPP7335_03464, A0A375YKL9)
  AMP + diphosphate = 5-phospho-alpha-D-ribose 1-diphosphate + adenine [RHEA:16609]
